Organism: Zoysia japonica ssp. nagirizaki
Source: MapMan bin assignment (PLAZA 5.0)

Glutamine synthetase activities (3):
Zjn_sc00007.1.g05620.1.sm.mkhc, Zjn_sc00002.1.g09820.1.sm.mkhc, Zjn_sc00023.1.g05410.1.sm.mkhc

Glutamate synthase activities (2):
Zjn_sc00044.1.g03940.1.sm.mkhc, Zjn_sc00001.1.g01810.1.am.mkhc

MapMan bin: Nutrient uptake > nitrogen assimilation > ammonium assimilation
Identifier: 25.1.4
Parent bin: Nutrient uptake > nitrogen assimilation
Child terms with annotated genes: Nutrient uptake > nitrogen assimilation > ammonium assimilation > glutamine synthetase activities (3); Nutrient uptake > nitrogen assimilation > ammonium assimilation > glutamate synthase activities (2)
